Glycine biosynthesis in Micromonospora deserti

Class: Amino-acid biosynthesis. Proteins placed by automatic annotation (unreviewed entries).

Sub-pathway: glycine from L-serine
Step 1 of 1: glycine hydroxymethyltransferase (EC 2.1.2.1). Genes: glyA (C1I99_08015, A0A2W2DNA7)
  (6R)-5,10-methylene-5,6,7,8-tetrahydrofolate + glycine + H2O = (6S)-5,6,7,8-tetrahydrofolate + L-serine [RHEA:15481]
